Photosynthesis > photophosphorylation > photosystem II > PS-II complex > component PsbN
Arabidopsis thaliana, MapMan bin assignment (Mercator4 X4, Ensembl Plants 39)

Identifier: 1.1.1.2.8
Parent bin: Photosynthesis > photophosphorylation > photosystem II > PS-II complex

Genes assigned to this bin (1):
- psbN (photosystem II protein N)
